# Fatty acid biosynthesis - Terrihabitans soli
KEGG pathway tso00061
Organism: Terrihabitans soli (Prokaryotes > Bacteria > Alphaproteobacteria > Terrihabitans)
Genes are placed on KEGG's reference pathway by orthology. The organism may not use every step.
Class: Metabolism > Lipid metabolism

[Fatty acid biosynthesis, elongation (module M00083, complete in this genome)]
(1) Acetyl-[acyl-carrier protein] + Malonyl-[acyl-carrier protein] => Acetoacetyl-[acp]. Acetyl-[acyl-carrier protein] + Malonyl-[acyl-carrier protein] <=> Acetoacetyl-[acp] + CO2 + Acyl-carrier protein (R04355, EC 2.3.1.179, 2.3.1.41). Catalysed by 3-oxoacyl-[acyl-carrier-protein] synthase I: fabB (IZ6_00080); 3-oxoacyl-[acyl-carrier-protein] synthase II: fabF (IZ6_15830).
(2) Acetoacetyl-[acp] <=> (3R)-3-Hydroxybutanoyl-[acyl-carrier protein]. (3R)-3-Hydroxybutanoyl-[acyl-carrier protein] + NADP+ <=> Acetoacetyl-[acp] + NADPH + H+ (R04533, EC 1.1.1.100). Catalysed by 3-oxoacyl-[acyl-carrier protein] reductase: IZ6_03460, IZ6_06490, fabG_1 (IZ6_06650), fabG_2 (IZ6_11690), fabG_3 (IZ6_11810), IZ6_12660, IZ6_13460, fabG_4 (IZ6_15810), IZ6_19760, IZ6_21650, IZ6_24330.
(3) (3R)-3-Hydroxybutanoyl-[acyl-carrier protein] <=> But-2-enoyl-[acyl-carrier protein]. (3R)-3-Hydroxybutanoyl-[acyl-carrier protein] <=> But-2-enoyl-[acyl-carrier protein] + H2O (R04428, EC 4.2.1.59). Catalysed by 3-hydroxyacyl-[acyl-carrier protein] dehydratase / trans-2-decenoyl-[acyl-carrier protein] isomerase: fabA (IZ6_00070); 3-hydroxyacyl-[acyl-carrier-protein] dehydratase: fabZ (IZ6_15100).
(4) But-2-enoyl-[acyl-carrier protein] <=> Butyryl-[acp]. Butyryl-[acp] + NAD+ <=> But-2-enoyl-[acyl-carrier protein] + NADH + H+ (R04429, EC 1.3.1.9). Catalysed by enoyl-[acyl-carrier protein] reductase I: IZ6_00090, IZ6_09620. Alternatively: Butyryl-[acp] + NADP+ <=> But-2-enoyl-[acyl-carrier protein] + NADPH + H+ (R04430, EC 1.3.1.10). Catalysed by enoyl-[acyl-carrier protein] reductase I: IZ6_00090, IZ6_09620.
(5) Butyryl-[acp] + Malonyl-[acyl-carrier protein] => 3-Oxohexanoyl-[acp]. Butyryl-[acp] + Malonyl-[acyl-carrier protein] <=> 3-Oxohexanoyl-[acp] + CO2 + Acyl-carrier protein (R04952, EC 2.3.1.179, 2.3.1.41). Catalysed by 3-oxoacyl-[acyl-carrier-protein] synthase I: fabB; 3-oxoacyl-[acyl-carrier-protein] synthase II: fabF.
(6) 3-Oxohexanoyl-[acp] <=> (3R)-3-Hydroxyhexanoyl-[acyl-carrier protein]. (3R)-3-Hydroxyhexanoyl-[acyl-carrier protein] + NADP+ <=> 3-Oxohexanoyl-[acp] + NADPH + H+ (R04953, EC 1.1.1.100). Catalysed by 3-oxoacyl-[acyl-carrier protein] reductase: IZ6_03460, IZ6_06490, fabG_1, fabG_2, fabG_3, IZ6_12660, IZ6_13460, fabG_4, IZ6_19760, IZ6_21650, IZ6_24330.
(7) (3R)-3-Hydroxyhexanoyl-[acyl-carrier protein] <=> trans-Hex-2-enoyl-[acp]. (3R)-3-Hydroxyhexanoyl-[acyl-carrier protein] <=> trans-Hex-2-enoyl-[acp] + H2O (R04954, EC 4.2.1.59). Catalysed by 3-hydroxyacyl-[acyl-carrier protein] dehydratase / trans-2-decenoyl-[acyl-carrier protein] isomerase: fabA; 3-hydroxyacyl-[acyl-carrier-protein] dehydratase: fabZ.
(8) trans-Hex-2-enoyl-[acp] <=> Hexanoyl-[acp]. Hexanoyl-[acp] + NAD+ <=> trans-Hex-2-enoyl-[acp] + NADH + H+ (R04955, EC 1.3.1.9). Catalysed by enoyl-[acyl-carrier protein] reductase I: IZ6_00090, IZ6_09620. Alternatively: Hexanoyl-[acp] + NADP+ <=> trans-Hex-2-enoyl-[acp] + NADPH + H+ (R04956, EC 1.3.1.10). Catalysed by enoyl-[acyl-carrier protein] reductase I: IZ6_00090, IZ6_09620.
(9) Hexanoyl-[acp] + Malonyl-[acyl-carrier protein] => 3-Oxooctanoyl-[acp]. Hexanoyl-[acp] + Malonyl-[acyl-carrier protein] <=> 3-Oxooctanoyl-[acp] + CO2 + Acyl-carrier protein (R04957, EC 2.3.1.179, 2.3.1.41). Catalysed by 3-oxoacyl-[acyl-carrier-protein] synthase I: fabB; 3-oxoacyl-[acyl-carrier-protein] synthase II: fabF.
(10) 3-Oxooctanoyl-[acp] <=> (3R)-3-Hydroxyoctanoyl-[acyl-carrier protein]. (3R)-3-Hydroxyoctanoyl-[acyl-carrier protein] + NADP+ <=> 3-Oxooctanoyl-[acp] + NADPH + H+ (R04536, EC 1.1.1.100). Catalysed by 3-oxoacyl-[acyl-carrier protein] reductase: IZ6_03460, IZ6_06490, fabG_1, fabG_2, fabG_3, IZ6_12660, IZ6_13460, fabG_4, IZ6_19760, IZ6_21650, IZ6_24330.
(11) (3R)-3-Hydroxyoctanoyl-[acyl-carrier protein] <=> trans-Oct-2-enoyl-[acp]. (3R)-3-Hydroxyoctanoyl-[acyl-carrier protein] <=> trans-Oct-2-enoyl-[acp] + H2O (R04537, EC 4.2.1.59). Catalysed by 3-hydroxyacyl-[acyl-carrier protein] dehydratase / trans-2-decenoyl-[acyl-carrier protein] isomerase: fabA; 3-hydroxyacyl-[acyl-carrier-protein] dehydratase: fabZ.
(12) trans-Oct-2-enoyl-[acp] <=> Octanoyl-[acp]. Octanoyl-[acp] + NAD+ <=> trans-Oct-2-enoyl-[acp] + NADH + H+ (R04958, EC 1.3.1.9). Catalysed by enoyl-[acyl-carrier protein] reductase I: IZ6_00090, IZ6_09620. Alternatively: Octanoyl-[acp] + NADP+ <=> trans-Oct-2-enoyl-[acp] + NADPH + H+ (R04959, EC 1.3.1.10). Catalysed by enoyl-[acyl-carrier protein] reductase I: IZ6_00090, IZ6_09620.
(13) Octanoyl-[acp] + Malonyl-[acyl-carrier protein] => 3-Oxodecanoyl-[acp]. Octanoyl-[acp] + Malonyl-[acyl-carrier protein] <=> 3-Oxodecanoyl-[acp] + CO2 + Acyl-carrier protein (R04960, EC 2.3.1.179, 2.3.1.41). Catalysed by 3-oxoacyl-[acyl-carrier-protein] synthase I: fabB; 3-oxoacyl-[acyl-carrier-protein] synthase II: fabF.
(14) 3-Oxodecanoyl-[acp] <=> (3R)-3-Hydroxydecanoyl-[acyl-carrier protein]. (3R)-3-Hydroxydecanoyl-[acyl-carrier protein] + NADP+ <=> 3-Oxodecanoyl-[acp] + NADPH (R04534, EC 1.1.1.100). Catalysed by 3-oxoacyl-[acyl-carrier protein] reductase: IZ6_03460, IZ6_06490, fabG_1, fabG_2, fabG_3, IZ6_12660, IZ6_13460, fabG_4, IZ6_19760, IZ6_21650, IZ6_24330.
(15) (3R)-3-Hydroxydecanoyl-[acyl-carrier protein] <=> trans-Dec-2-enoyl-[acp]. (3R)-3-Hydroxydecanoyl-[acyl-carrier protein] <=> trans-Dec-2-enoyl-[acp] + H2O (R04535, EC 4.2.1.59). Catalysed by 3-hydroxyacyl-[acyl-carrier protein] dehydratase / trans-2-decenoyl-[acyl-carrier protein] isomerase: fabA; 3-hydroxyacyl-[acyl-carrier-protein] dehydratase: fabZ.
(16) trans-Dec-2-enoyl-[acp] <=> Decanoyl-[acp]. Decanoyl-[acp] + NAD+ <=> trans-Dec-2-enoyl-[acp] + NADH + H+ (R04961, EC 1.3.1.9). Catalysed by enoyl-[acyl-carrier protein] reductase I: IZ6_00090, IZ6_09620. Alternatively: Decanoyl-[acp] + NADP+ <=> trans-Dec-2-enoyl-[acp] + NADPH + H+ (R04962, EC 1.3.1.10). Catalysed by enoyl-[acyl-carrier protein] reductase I: IZ6_00090, IZ6_09620.
(17) Decanoyl-[acp] + Malonyl-[acyl-carrier protein] => 3-Oxododecanoyl-[acp]. Decanoyl-[acp] + Malonyl-[acyl-carrier protein] <=> 3-Oxododecanoyl-[acp] + CO2 + Acyl-carrier protein (R04963, EC 2.3.1.179, 2.3.1.41). Catalysed by 3-oxoacyl-[acyl-carrier-protein] synthase I: fabB; 3-oxoacyl-[acyl-carrier-protein] synthase II: fabF.
(18) 3-Oxododecanoyl-[acp] <=> (3R)-3-Hydroxydodecanoyl-[acyl-carrier protein]. (3R)-3-Hydroxydodecanoyl-[acyl-carrier protein] + NADP+ <=> 3-Oxododecanoyl-[acp] + NADPH + H+ (R04964, EC 1.1.1.100). Catalysed by 3-oxoacyl-[acyl-carrier protein] reductase: IZ6_03460, IZ6_06490, fabG_1, fabG_2, fabG_3, IZ6_12660, IZ6_13460, fabG_4, IZ6_19760, IZ6_21650, IZ6_24330.
(19) (3R)-3-Hydroxydodecanoyl-[acyl-carrier protein] <=> trans-Dodec-2-enoyl-[acp]. (3R)-3-Hydroxydodecanoyl-[acyl-carrier protein] <=> trans-Dodec-2-enoyl-[acp] + H2O (R04965, EC 4.2.1.59). Catalysed by 3-hydroxyacyl-[acyl-carrier protein] dehydratase / trans-2-decenoyl-[acyl-carrier protein] isomerase: fabA; 3-hydroxyacyl-[acyl-carrier-protein] dehydratase: fabZ.
(20) trans-Dodec-2-enoyl-[acp] <=> Dodecanoyl-[acyl-carrier protein]. Dodecanoyl-[acyl-carrier protein] + NAD+ <=> trans-Dodec-2-enoyl-[acp] + NADH + H+ (R04724, EC 1.3.1.9). Catalysed by enoyl-[acyl-carrier protein] reductase I: IZ6_00090, IZ6_09620. Alternatively: Dodecanoyl-[acyl-carrier protein] + NADP+ <=> trans-Dodec-2-enoyl-[acp] + NADPH + H+ (R04725, EC 1.3.1.10). Catalysed by enoyl-[acyl-carrier protein] reductase I: IZ6_00090, IZ6_09620.
(21) Dodecanoyl-[acyl-carrier protein] + Malonyl-[acyl-carrier protein] => 3-Oxotetradecanoyl-[acp]. Dodecanoyl-[acyl-carrier protein] + Malonyl-[acyl-carrier protein] <=> 3-Oxotetradecanoyl-[acp] + CO2 + Acyl-carrier protein (R04726, EC 2.3.1.179, 2.3.1.41). Catalysed by 3-oxoacyl-[acyl-carrier-protein] synthase I: fabB; 3-oxoacyl-[acyl-carrier-protein] synthase II: fabF.
(22) 3-Oxotetradecanoyl-[acp] <=> (3R)-3-Hydroxytetradecanoyl-[acyl-carrier protein]. (3R)-3-Hydroxytetradecanoyl-[acyl-carrier protein] + NADP+ <=> 3-Oxotetradecanoyl-[acp] + NADPH + H+ (R04566, EC 1.1.1.100). Catalysed by 3-oxoacyl-[acyl-carrier protein] reductase: IZ6_03460, IZ6_06490, fabG_1, fabG_2, fabG_3, IZ6_12660, IZ6_13460, fabG_4, IZ6_19760, IZ6_21650, IZ6_24330.
(23) (3R)-3-Hydroxytetradecanoyl-[acyl-carrier protein] <=> trans-Tetradec-2-enoyl-[acp]. (3R)-3-Hydroxytetradecanoyl-[acyl-carrier protein] <=> trans-Tetradec-2-enoyl-[acp] + H2O (R04568, EC 4.2.1.59). Catalysed by 3-hydroxyacyl-[acyl-carrier protein] dehydratase / trans-2-decenoyl-[acyl-carrier protein] isomerase: fabA; 3-hydroxyacyl-[acyl-carrier-protein] dehydratase: fabZ.
(24) trans-Tetradec-2-enoyl-[acp] <=> Tetradecanoyl-[acp]. Tetradecanoyl-[acp] + NAD+ <=> trans-Tetradec-2-enoyl-[acp] + NADH + H+ (R04966, EC 1.3.1.9). Catalysed by enoyl-[acyl-carrier protein] reductase I: IZ6_00090, IZ6_09620. Alternatively: Tetradecanoyl-[acp] + NADP+ <=> trans-Tetradec-2-enoyl-[acp] + NADPH + H+ (R04967, EC 1.3.1.10). Catalysed by enoyl-[acyl-carrier protein] reductase I: IZ6_00090, IZ6_09620.
(25) Tetradecanoyl-[acp] + Malonyl-[acyl-carrier protein] => 3-Oxohexadecanoyl-[acp]. Tetradecanoyl-[acp] + Malonyl-[acyl-carrier protein] <=> 3-Oxohexadecanoyl-[acp] + CO2 + Acyl-carrier protein (R04968, EC 2.3.1.179, 2.3.1.41). Catalysed by 3-oxoacyl-[acyl-carrier-protein] synthase I: fabB; 3-oxoacyl-[acyl-carrier-protein] synthase II: fabF.
(26) 3-Oxohexadecanoyl-[acp] <=> (3R)-3-Hydroxypalmitoyl-[acyl-carrier protein]. (3R)-3-Hydroxypalmitoyl-[acyl-carrier protein] + NADP+ <=> 3-Oxohexadecanoyl-[acp] + NADPH + H+ (R04543, EC 1.1.1.100). Catalysed by 3-oxoacyl-[acyl-carrier protein] reductase: IZ6_03460, IZ6_06490, fabG_1, fabG_2, fabG_3, IZ6_12660, IZ6_13460, fabG_4, IZ6_19760, IZ6_21650, IZ6_24330.
(27) (3R)-3-Hydroxypalmitoyl-[acyl-carrier protein] <=> trans-Hexadec-2-enoyl-[acp]. (3R)-3-Hydroxypalmitoyl-[acyl-carrier protein] <=> trans-Hexadec-2-enoyl-[acp] + H2O (R04544, EC 4.2.1.59). Catalysed by 3-hydroxyacyl-[acyl-carrier protein] dehydratase / trans-2-decenoyl-[acyl-carrier protein] isomerase: fabA; 3-hydroxyacyl-[acyl-carrier-protein] dehydratase: fabZ.
(28) trans-Hexadec-2-enoyl-[acp] <=> Hexadecanoyl-[acp]. Hexadecanoyl-[acp] + NAD+ <=> trans-Hexadec-2-enoyl-[acp] + NADH + H+ (R04969, EC 1.3.1.9). Catalysed by enoyl-[acyl-carrier protein] reductase I: IZ6_00090, IZ6_09620. Alternatively: Hexadecanoyl-[acp] + NADP+ <=> trans-Hexadec-2-enoyl-[acp] + NADPH + H+ (R04970, EC 1.3.1.10). Catalysed by enoyl-[acyl-carrier protein] reductase I: IZ6_00090, IZ6_09620.

[Fatty acid biosynthesis, initiation (module M00082, complete in this genome)]
(1) Acetyl-CoA <=> Malonyl-CoA. ATP + Acetyl-CoA + HCO3- <=> ADP + Orthophosphate + Malonyl-CoA (R00742, EC 6.4.1.2). Catalysed by acetyl-CoA carboxylase, biotin carboxylase subunit: IZ6_18380; acetyl-CoA carboxylase carboxyl transferase subunit alpha: accA (IZ6_04500); acetyl-CoA carboxylase carboxyl transferase subunit beta: accD (IZ6_28570); acetyl-CoA carboxylase biotin carboxyl carrier protein: accB (IZ6_18370).
(2) Malonyl-CoA => Malonyl-[acyl-carrier protein]. Malonyl-CoA + Acyl-carrier protein <=> CoA + Malonyl-[acyl-carrier protein] (R01626, EC 2.3.1.39). Catalysed by [acyl-carrier-protein] S-malonyltransferase: fabD (IZ6_15800).
(3) From the substrate of step 1: Acetyl-CoA => Acetyl-[acyl-carrier protein]. Reaction R01624. No gene is listed for this step.
(4) Acetyl-[acyl-carrier protein] + Malonyl-[acyl-carrier protein] => Acetoacetyl-[acp]. Reaction R04355 (fabB, fabF), as in step 1 of module M00083.
Alternative to steps 3-4: Acetyl-CoA + Malonyl-[acyl-carrier protein] => Acetoacetyl-[acp]. Acetyl-CoA + Malonyl-[acyl-carrier protein] <=> Acetoacetyl-[acp] + CoA + CO2 (R10707, EC 2.3.1.180). Catalysed by 3-oxoacyl-[acyl-carrier-protein] synthase III: fabH (IZ6_13730).

[Further reactions]
Acyl-[acyl-carrier protein] + Malonyl-[acyl-carrier protein] => 3-Oxoacyl-[acyl-carrier protein]. Acyl-[acyl-carrier protein] + Malonyl-[acyl-carrier protein] <=> 3-Oxoacyl-[acyl-carrier protein] + CO2 + Acyl-carrier protein (R02768, EC 2.3.1.179, 2.3.1.41). Catalysed by 3-oxoacyl-[acyl-carrier-protein] synthase I: fabB; 3-oxoacyl-[acyl-carrier-protein] synthase II: fabF.
3-Oxoacyl-[acyl-carrier protein] <=> (3R)-3-Hydroxyacyl-[acyl-carrier protein]. (3R)-3-Hydroxyacyl-[acyl-carrier protein] + NADP+ <=> 3-Oxoacyl-[acyl-carrier protein] + NADPH + H+ (R02767, EC 1.1.1.100). Catalysed by 3-oxoacyl-[acyl-carrier protein] reductase: IZ6_03460, IZ6_06490, fabG_1, fabG_2, fabG_3, IZ6_12660, IZ6_13460, fabG_4, IZ6_19760, IZ6_21650, IZ6_24330.
(3R)-3-Hydroxyacyl-[acyl-carrier protein] <=> trans-2,3-Dehydroacyl-[acyl-carrier protein]. (3R)-3-Hydroxyacyl-[acyl-carrier protein] <=> trans-2,3-Dehydroacyl-[acyl-carrier protein] + H2O (R10208, EC 4.2.1.59). Catalysed by 3-hydroxyacyl-[acyl-carrier protein] dehydratase / trans-2-decenoyl-[acyl-carrier protein] isomerase: fabA; 3-hydroxyacyl-[acyl-carrier-protein] dehydratase: fabZ.
trans-2,3-Dehydroacyl-[acyl-carrier protein] <=> Acyl-[acyl-carrier protein]. Acyl-[acyl-carrier protein] + NAD+ <=> trans-2,3-Dehydroacyl-[acyl-carrier protein] + NADH + H+ (R01403, EC 1.3.1.9). Catalysed by enoyl-[acyl-carrier protein] reductase I: IZ6_00090, IZ6_09620.
trans-2,3-Dehydroacyl-[acyl-carrier protein] <=> Acyl-[acyl-carrier protein]. Acyl-[acyl-carrier protein] + NADP+ <=> trans-2,3-Dehydroacyl-[acyl-carrier protein] + NADPH + H+ (R01404, EC 1.3.1.10). Catalysed by enoyl-[acyl-carrier protein] reductase I: IZ6_00090, IZ6_09620.
Hexadecanoyl-[acp] + Malonyl-[acyl-carrier protein] => 3-Oxostearoyl-[acp]. Hexadecanoyl-[acp] + Malonyl-[acyl-carrier protein] <=> 3-Oxostearoyl-[acp] + Acyl-carrier protein + CO2 (R07762, EC 2.3.1.179, 2.3.1.41). Catalysed by 3-oxoacyl-[acyl-carrier-protein] synthase I: fabB; 3-oxoacyl-[acyl-carrier-protein] synthase II: fabF.
3-Oxostearoyl-[acp] <=> (3R)-3-Hydroxyoctadecanoyl-[acyl-carrier protein]. 3-Oxostearoyl-[acp] + NADPH + H+ <=> (3R)-3-Hydroxyoctadecanoyl-[acyl-carrier protein] + NADP+ (R07763, EC 1.1.1.100). Catalysed by 3-oxoacyl-[acyl-carrier protein] reductase: IZ6_03460, IZ6_06490, fabG_1, fabG_2, fabG_3, IZ6_12660, IZ6_13460, fabG_4, IZ6_19760, IZ6_21650, IZ6_24330.
(3R)-3-Hydroxyoctadecanoyl-[acyl-carrier protein] <=> (2E)-Octadecenoyl-[acp]. (3R)-3-Hydroxyoctadecanoyl-[acyl-carrier protein] <=> (2E)-Octadecenoyl-[acp] + H2O (R07764, EC 2.3.1.-, 4.2.1.-). Catalysed by 3-hydroxyacyl-[acyl-carrier-protein] dehydratase: fabZ.
(2E)-Octadecenoyl-[acp] <=> Octadecanoyl-[acyl-carrier protein]. (2E)-Octadecenoyl-[acp] + NADH + H+ <=> Octadecanoyl-[acyl-carrier protein] + NAD+ (R07765, EC 1.3.1.9). Catalysed by enoyl-[acyl-carrier protein] reductase I: IZ6_00090, IZ6_09620.
trans-Dec-2-enoyl-[acp] <=> cis-Dec-3-enoyl-[acp] (R07639, EC 5.3.3.14). Catalysed by 3-hydroxyacyl-[acyl-carrier protein] dehydratase / trans-2-decenoyl-[acyl-carrier protein] isomerase: fabA.

[Other genes on the map]
acpP (IZ6_15820): acyl carrier protein [K02078]

[Modules complete in this genome]
Fatty acid biosynthesis, initiation (M00082)
Fatty acid biosynthesis, elongation (M00083)
